# Carbohydrate metabolism > starch metabolism > biosynthesis > starch synthase activities

Organism: Beta vulgaris subsp. vulgaris
Source: MapMan bin assignment (MapMan store resource 534)

Carbohydrate metabolism > starch metabolism > biosynthesis > starch synthase activities > starch synthase (SSI) (1):
- bv3_051810_ukzq

Carbohydrate metabolism > starch metabolism > biosynthesis > starch synthase activities > starch synthase (SSII) (1):
bv2_046740_cftk

Carbohydrate metabolism > starch metabolism > biosynthesis > starch synthase activities > starch synthase (SSIII) (1):
- bv8_186180_hqgk

Carbohydrate metabolism > starch metabolism > biosynthesis > starch synthase activities > starch synthase (SSIV) (1):
bv_002560_gnkg

Carbohydrate metabolism > starch metabolism > biosynthesis > starch synthase activities > starch synthase (SS5) (1):
bv5_125350_kfkn

Carbohydrate metabolism > starch metabolism > biosynthesis > starch synthase activities > granule-bound starch (amylose) synthase (2):
bv5_104250_hkdf, bv_000130_xgwe

Carbohydrate metabolism > starch metabolism > biosynthesis > starch synthase activities > scaffold protein of amylose biosynthesis (1):
- bv2_039540_ztqe

Identifier: 3.2.2.4
Parent bin: Carbohydrate metabolism > starch metabolism > biosynthesis
Child terms with annotated genes: Carbohydrate metabolism > starch metabolism > biosynthesis > starch synthase activities > starch synthase (SSI) (1); Carbohydrate metabolism > starch metabolism > biosynthesis > starch synthase activities > starch synthase (SSII) (1); Carbohydrate metabolism > starch metabolism > biosynthesis > starch synthase activities > starch synthase (SSIII) (1); Carbohydrate metabolism > starch metabolism > biosynthesis > starch synthase activities > starch synthase (SSIV) (1); Carbohydrate metabolism > starch metabolism > biosynthesis > starch synthase activities > starch synthase (SS5) (1); Carbohydrate metabolism > starch metabolism > biosynthesis > starch synthase activities > granule-bound starch (amylose) synthase (2); Carbohydrate metabolism > starch metabolism > biosynthesis > starch synthase activities > scaffold protein of amylose biosynthesis (1)
